One subsystem of AGORA2 Klebsiella pneumoniae ERR2221121, a genome-scale metabolic model of Klebsiella pneumoniae ERR2221121, version 2.01: 21 reactions and 17 genes.
Reactions are grouped by the subsystem they have in other AGORA2 strains.

1. 4-amino-4-deoxychorismate synthase, EC 2.6.1.85
   chorismate + L-glutamine → 4-amino-4-deoxychorismate + L-glutamate  (cytoplasm)
   Genes: ERR2221121.contigs.RAST.CDS.4144 or ERR2221121.contigs.RAST.CDS.4111 or ERR2221121.contigs.RAST.CDS.4921
   MetaNetX MNXR30623

2. 4-aminobenzoate synthase, EC 4.1.3.38
   4-amino-4-deoxychorismate → 4-Aminobenzoate + H+ + Pyruvate  (cytoplasm)
   Genes: ERR2221121.contigs.RAST.CDS.2106
   MetaNetX MNXR467

3. dihydropteroate synthase, EC 2.5.1.15
   2-Amino-4-hydroxy-6-hydroxymethyl-7,8-dihydropteridine + 4-Aminobenzoate → Dihydropteroate + H2O  (cytoplasm)
   Genes: ERR2221121.contigs.RAST.CDS.1692
   MetaNetX MNXR1587

4. dihydrofolate synthase, EC 6.3.2.12
   ATP + Dihydropteroate + L-glutamate → ADP + 7,8-Dihydrofolate + H+ + phosphate  (cytoplasm)
   Genes: ERR2221121.contigs.RAST.CDS.5329 and ERR2221121.contigs.RAST.CDS.5329
   MetaNetX MNXR32670

5. dihydrofolate reductase, EC 1.5.1.3
   7,8-Dihydrofolate + NADP+ ⇌ Folate + NADPH  (cytoplasm)
   Genes: ERR2221121.contigs.RAST.CDS.3837 or ERR2221121.contigs.RAST.CDS.2273
   MetaNetX MNXR2269

6. Dihydrofolate Reductase, EC 1.5.1.3
   7,8-Dihydrofolate + H+ + NADPH ⇌ NADP+ + 5,6,7,8-Tetrahydrofolate  (cytoplasm)
   Genes: ERR2221121.contigs.RAST.CDS.3837 or ERR2221121.contigs.RAST.CDS.2273
   Rhea 15012; KEGG R00939; MetaNetX MNXR97401

7. TetrahydrofolateL-glutamate gamma-ligase (ADP-forming), EC 6.3.2.17
   ATP + L-glutamate + 5,6,7,8-Tetrahydrofolate → ADP + H+ + phosphate + Tetrahydrofolyl-[Glu](2)  (cytoplasm)
   Genes: ERR2221121.contigs.RAST.CDS.5329 and ERR2221121.contigs.RAST.CDS.5329
   MetaNetX MNXR82872

8. dihydropteroate synthase, EC 2.5.1.15
   2-Amino-4-hydroxy-6-hydroxymethyl-7,8-dihydropteridine diphosphate + 4-Aminobenzoate → Dihydropteroate + Diphosphate  (cytoplasm)
   Genes: ERR2221121.contigs.RAST.CDS.1692
   MetaNetX MNXR69004

9. Folylpolyglutamate Synthetase (10Fthf), EC 6.3.2.17
   10-Formyltetrahydrofolate + ATP + 4 L-glutamate → 10-formyltetrahydrofolate-[Glu](5) + ADP + 3 H2O + H+ + phosphate  (cytoplasm)
   Genes: ERR2221121.contigs.RAST.CDS.5329 and ERR2221121.contigs.RAST.CDS.5329
   MetaNetX MNXR81305

10. alkaline phosphatase (Dihydroneopterin), EC 3.1.3.1
   7,8-dihydroneopterin 3-triphosphate(4-) + 3 H2O → Dihydroneopterin + 2 H+ + 3 phosphate  (cytoplasm)
   Genes: ERR2221121.contigs.RAST.CDS.2485
   MetaNetX MNXR603

11. dihydroneopterin aldolase, EC 4.1.2.25
   Dihydroneopterin → 2-Amino-4-hydroxy-6-hydroxymethyl-7,8-dihydropteridine + glycolaldehyde  (cytoplasm)
   Genes: ERR2221121.contigs.RAST.CDS.4515
   MetaNetX MNXR1567

12. 2-amino-4-hydroxy-6-hydroxymethyldihydropteridine diphosphokinase, EC 2.7.6.3
   2-Amino-4-hydroxy-6-hydroxymethyl-7,8-dihydropteridine + ATP → 2-Amino-4-hydroxy-6-hydroxymethyl-7,8-dihydropteridine diphosphate + AMP + H+  (cytoplasm)
   Genes: ERR2221121.contigs.RAST.CDS.1994
   MetaNetX MNXR55638

13. 5-Formethyltetrahydrofolate Cyclo-Ligase, EC 6.3.3.2
   5-formyltetrahydrofolate(2-) + ATP → ADP + 5,10-Methenyltetrahydrofolate + phosphate  (cytoplasm)
   Genes: ERR2221121.contigs.RAST.CDS.3327
   Rhea 10491; KEGG R02301; MetaNetX MNXR99668

14. Methenyltetrahydrofolate Cyclohydrolase, EC 3.5.4.9
   H2O + 5,10-Methenyltetrahydrofolate ⇌ 10-Formyltetrahydrofolate + H+  (cytoplasm)
   Genes: ERR2221121.contigs.RAST.CDS.1085 and ERR2221121.contigs.RAST.CDS.1085
   Rhea 23703; KEGG R01655; MetaNetX MNXR101748

15. formyltetrahydrofolate deformylase, EC 3.5.1.10
   10-Formyltetrahydrofolate + H2O → Formate + H+ + 5,6,7,8-Tetrahydrofolate  (cytoplasm)
   Genes: ERR2221121.contigs.RAST.CDS.4790
   MetaNetX MNXR2317

16. Methylenetetrahydrofolate Dehydrogenase (NADP), EC 1.5.1.5
   5,10-Methylenetetrahydrofolate + NADP+ ⇌ 5,10-Methenyltetrahydrofolate + NADPH  (cytoplasm)
   Genes: ERR2221121.contigs.RAST.CDS.1085 and ERR2221121.contigs.RAST.CDS.1085
   Rhea 22815; KEGG R01220; MetaNetX MNXR101749

17. methylenetetrahydrofolate reductase NADPH2, EC 1.5.1.20
   5-Methyltetrahydrofolate + NADP+ ⇌ 2 H+ + 5,10-Methylenetetrahydrofolate + NADPH  (cytoplasm)
   Genes: ERR2221121.contigs.RAST.CDS.2719
   MetaNetX MNXR3645

18. GTP 7, 8-8, 9-Dihydrolase, EC 3.5.4.16
   GTP + H2O → Formamidopyrimidine nucleoside triphosphate  (cytoplasm)
   Genes: ERR2221121.contigs.RAST.CDS.5210 or ERR2221121.contigs.RAST.CDS.161
   MetaNetX MNXR2834

19. Formamidopyrimidine Nucleoside Triphosphate 7, 8-8, 9-Dihydrolase, EC 3.5.4.16
   Formamidopyrimidine nucleoside triphosphate + H2O → 2,5-Diaminopyrimidine nucleoside triphosphate + Formate + H+  (cytoplasm)
   Genes: ERR2221121.contigs.RAST.CDS.161 or ERR2221121.contigs.RAST.CDS.5210
   MetaNetX MNXR85297

20. GTP 7, 8-8, 9-Dihydrolase, EC 3.5.4.16
   2,5-Diaminopyrimidine nucleoside triphosphate → 2,5-Diamino-6-(5-triphosphoryl-3,4-trihydroxy-2-oxopentyl)- amino-4-oxopyrimidine  (cytoplasm)
   Genes: ERR2221121.contigs.RAST.CDS.161 or ERR2221121.contigs.RAST.CDS.5210
   MetaNetX MNXR74388

21. 2-Amino-4-Hydroxy-6- (Erythro-1, 2, 3-Trihydroxypropyl) Dihydropteridine Triphosphate 7, 8-8, 9-Dihydrolase, EC 3.5.4.16
   7,8-dihydroneopterin 3-triphosphate(4-) + H2O → 2,5-Diamino-6-(5-triphosphoryl-3,4-trihydroxy-2-oxopentyl)- amino-4-oxopyrimidine  (cytoplasm)
   Genes: ERR2221121.contigs.RAST.CDS.5210 or ERR2221121.contigs.RAST.CDS.161
   MetaNetX MNXR74304

Subsystem: Folate metabolism